Glycerol degradation via glycerol kinase pathway in Kocuria rhizophila DC2201

Class: Polyol metabolism. Proteins placed by automatic annotation (unreviewed entries).

Sub-pathway: sn-glycerol 3-phosphate from glycerol
Step 1 of 1: glycerol kinase (EC 2.7.1.30). Genes: glpK (KRH_13500, B2GIA5)
  glycerol + ATP = sn-glycerol 3-phosphate + ADP + H(+) [RHEA:21644]
